# Glutathione metabolism - Anabaena cylindrica
KEGG pathway acy00480
Organism: Anabaena cylindrica (Prokaryotes > Bacteria > Cyanobacteriota > Anabaena)
Derived from the reference map by orthology, which does not show that the pathway is active here.
Class: Metabolism > Metabolism of other amino acids

## Reactions
- gamma-L-Glutamyl-L-cysteine => Glutathione. ATP + gamma-L-Glutamyl-L-cysteine + Glycine <=> ADP + Orthophosphate + Glutathione (R00497, EC 6.3.2.3). Catalysed by glutathione synthase: Anacy_0121.
- 5-Oxoproline => L-Glutamate. ATP + 5-Oxoproline + 2 H2O <=> ADP + Orthophosphate + L-Glutamate (R00251, EC 3.5.2.9). Catalysed by 5-oxoprolinase (ATP-hydrolysing): Anacy_1717.
- NADPH + Glutathione disulfide => NADP+ + Glutathione. 2 Glutathione + NADP+ <=> Glutathione disulfide + NADPH + H+ (R00115, EC 1.8.1.7). Catalysed by glutathione reductase (NADPH): Anacy_5317.
- Cys-Gly => Glycine + L-Cysteine. Cys-Gly + H2O <=> L-Cysteine + Glycine (R00899, EC 3.4.11.1, 3.4.11.2). Catalysed by leucyl aminopeptidase: Anacy_5177; aminopeptidase N: Anacy_3435.
- RX + Glutathione => R-S-Glutathione. RX + Glutathione <=> Halide + R-S-Glutathione (R03522, EC 2.5.1.18). Catalysed by glutathione S-transferase: Anacy_0448, Anacy_1386, Anacy_4415, Anacy_3105, Anacy_3542, Anacy_1312, Anacy_3007, Anacy_4738, Anacy_5416.
- R-S-Cysteinylglycine => S-Substituted L-cysteine + Glycine. R-S-Cysteinylglycine + H2O <=> S-Substituted L-cysteine + Glycine (R04951, EC 3.4.11.1, 3.4.11.2). Catalysed by leucyl aminopeptidase: Anacy_5177; aminopeptidase N: Anacy_3435.
- NADP+ => NADPH. Isocitrate + NADP+ <=> 2-Oxoglutarate + CO2 + NADPH + H+ (R00267, EC 1.1.1.42). Catalysed by isocitrate dehydrogenase: Anacy_0983.
- NADP+ => NADPH. 6-Phospho-D-gluconate + NADP+ <=> D-Ribulose 5-phosphate + CO2 + NADPH + H+ (R01528, EC 1.1.1.44). Catalysed by 6-phosphogluconate dehydrogenase: Anacy_1614.
- NADP+ => NADPH. beta-D-Glucose 6-phosphate + NADP+ <=> D-Glucono-1,5-lactone 6-phosphate + NADPH + H+ (R02736, EC 1.1.1.363, 1.1.1.49). Catalysed by glucose-6-phosphate 1-dehydrogenase: Anacy_1024.
